Nitrogen metabolism - Altererythrobacter arenosus
KEGG pathway altc00910
Organism: Altererythrobacter arenosus (Prokaryotes > Bacteria > Alphaproteobacteria > Altererythrobacter)
The steps and any description are KEGG's general ones. This genome's genes are matched to them by orthology.
Only part of this genome's gene assignments is listed here.
Class: Metabolism > Energy metabolism

The biological process of the nitrogen cycle is a complex interplay among different microorganisms catalyzing different reactions, where nitrogen is found in various oxidation states ranging from +5 in nitrate to -3 in ammonia. The core nitrogen cycle involves four reduction pathways and two oxidation pathways. Nitrogen fixation is the process of reducing atmospheric molecular nitrogen to ammonia, a biologically useful reduced form incorporated into amino acids and other vital compounds. The ability of fixing atmospheric nitrogen by the nitrogenase enzyme complex is present in restricted prokaryotes (diazotrophs). The other reduction pathways are assimilatory nitrate reduction and dissimilatory nitrate reduction both for conversion to ammonia, and denitrification. Denitrification is a respiration in which nitrate or nitrite is reduced as a terminal electron acceptor under low oxygen or anoxic conditions, producing gaseous nitrogen compounds (N2, NO and N2O) to the atmosphere. The two oxidation pathways are nitrification and anaerobic ammonium oxidation (anammox). Nitrification is the oxidation of ammonia (NH3) with oxygen into nitrite followed by the oxidation of nitrite into nitrate. The first step is performed by ammonia-oxidizing microorganisms (e.g., Nitrosomonas and Nitrosococcus) and the second step by nitrite-oxidizing microorganisms (e.g., Nitrobacter). Anammox is a biochemical process of oxidizing ammonium (NH4+) into dinitrogen gas (N2) using nitrite as an electron acceptor. It occurs in the anammoxosome, a membrane bound compartment inside the cytoplasm, of anammox bacteria (e.g., Planctomycetes).

Reactions:
Nitrate <=> Nitrite. Nitrite + Acceptor + H2O <=> Nitrate + Reduced acceptor (R00798, EC 1.7.99.-). Catalysed by nitrate reductase / nitrite oxidoreductase, beta subunit: narH (P7228_07895); nitrate reductase gamma subunit: narI (P7228_07905).
Nitrate => Nitrite. Nitrate + Hydroquinone <=> Nitrite + Quinone + H2O (R09497, EC 1.7.5.1). Catalysed by nitrate reductase / nitrite oxidoreductase, beta subunit: narH; nitrate reductase gamma subunit: narI.
Ammonia => L-Glutamine. ATP + L-Glutamate + Ammonia <=> ADP + Orthophosphate + L-Glutamine (R00253, EC 6.3.1.2). Catalysed by glutamine synthetase: glnA (P7228_02820).
L-Glutamate <=> Ammonia. L-Glutamate + NADP+ + H2O <=> 2-Oxoglutarate + Ammonia + NADPH + H+ (R00248, EC 1.4.1.13). Catalysed by glutamate synthase (NADPH) large chain: gltB (P7228_05315).
L-Glutamine => L-Glutamate. 2 L-Glutamate + NADP+ <=> L-Glutamine + 2-Oxoglutarate + NADPH + H+ (R00114, EC 1.4.1.13). Catalysed by glutamate synthase (NADPH) large chain: gltB.
